Organism: Chlamydomonas reinhardtii
Source: MapMan bin assignment (MapMan 3, JGI v5.5)

Genes assigned to this bin (1):
- CHLRE_06g250200v5 (uncharacterized protein)

MapMan bin: "metal handling > binding, chelation and storage;amino acid metabolism > synthesis > aspartate family > methionine > S-adenosylmethionine synthetase;amino acid metabolism > synthesis > aspartate family > methionine"
Parent bin: "metal handling > binding, chelation and storage;amino acid metabolism > synthesis > aspartate family > methionine > S-adenosylmethionine synthetase;amino acid metabolism > synthesis > aspartate family
